L-serine biosynthesis in Allostella humosa

Class: Amino-acid biosynthesis. Proteins placed by automatic annotation (unreviewed entries).

Sub-pathway: L-serine from 3-phospho-D-glycerate
Step 1 of 3: phosphoglycerate dehydrogenase (EC 1.1.1.95); 2-oxoglutarate reductase (EC 1.1.1.399). Genes: EDC65_2489 (A0A3N1LN45)
  (2R)-3-phosphoglycerate + NAD(+) = 3-phosphooxypyruvate + NADH + H(+) [RHEA:12641]
  (R)-2-hydroxyglutarate + NAD(+) = 2-oxoglutarate + NADH + H(+) [RHEA:49612]
Step 2 of 3: phosphoserine transaminase (EC 2.6.1.52). Genes: EDC65_2488 (A0A3N1LHD0)
  O-phospho-L-serine + 2-oxoglutarate = 3-phosphooxypyruvate + L-glutamate [RHEA:14329]
Step 3 of 3: phosphoserine phosphatase (EC 3.1.3.3). Genes: EDC65_5005 (A0A3N1KRY1)
  O-phospho-D-serine + H2O = D-serine + phosphate [RHEA:24873]
  O-phospho-L-serine + H2O = L-serine + phosphate [RHEA:21208]
